Lipid metabolism > lipid droplet-associated activities > associated factor (LDIP)
Anthoceros agrestis, MapMan bin assignment (PLAZA 5.0)

Identifier: 5.9.6
Parent bin: Lipid metabolism > lipid droplet-associated activities

Genes assigned to this bin (1):
- AagrBONN_evm.TU.Sc2ySwM_117.2252
